# Lipid metabolism > glycerolipid metabolism > glycerolipid degradation > phospholipase activities > phospholipase A2 activities > phospholipase A2 (sPLA2)

Organism: Oryza sativa Japonica Group
Source: MapMan bin assignment (MapMan store resource 541)

Genes assigned to this bin (3):
- LOC107276155 (probable phospholipase A2 homolog 2)
- LOC4331254 (probable phospholipase A2 homolog 1)
- LOC4333862 (phospholipase A2 homolog 3-like)

Identifier: 5.2.10.2.2.1
Parent bin: Lipid metabolism > glycerolipid metabolism > glycerolipid degradation > phospholipase activities > phospholipase A2 activities
